A KEGG organism pathway
Organism: Streptomyces griseus (Prokaryotes > Bacteria > Actinomycetota > Streptomyces)
Genes are placed on KEGG's reference pathway by orthology. The organism may not use every step.

Interactions and regulation (reference wiring, genes placed by orthology)
Key: -> activation, -| inhibition, => induced expression, =| repressed expression, --- binding, -+- dissociation, ..> indirect effect, -/- lost interaction, ... state change.
Orthophosphate is linked to phoR (relation type not given)
phoR -> phoP (phosphorylation)
phoP => pstS; phoR
Potassium cation -> SGR_1661 [kdpD]
SGR_1661 [kdpD] -> SGR_1660 [kdpE] (phosphorylation)
SGR_1660 [kdpE] => SGR_2679 [kdpA]; SGR_2678 [kdpB]; SGR_2677 [kdpC]
SGR_3864 [desK] -> SGR_3863 [desR] (phosphorylation)
SGR_3956 [mprB] -> SGR_3957 [mprA] (phosphorylation)
SGR_3957 [mprA] => sprI/SGR_2376 [pepD]/SGR_3958 [pepD]
CO is linked to SGR_3643 [devS] (relation type not given)
SGR_3643 [devS] -> SGR_3764 [devR] (phosphorylation)
Nitric oxide is linked to SGR_3643 [devS] (relation type not given)
SGR_246 [mtrB] group (SGR_246 [mtrB], SGR_2636 [mtrB], SGR_3129 [mtrB], SGR_4524 [mtrB]) -> SGR_4523 [mtrA] (phosphorylation)
SGR_4523 [mtrA] => dnaA
SGR_1893 [glnD] -> SGR_1894 [glnB]
SGR_275 [vanSAc] -> SGR_274 [vanRAc] (phosphorylation)
SGR_274 [vanRAc] => SGR_6133 [vanX]; SGR_273 [vanJ] group (SGR_273 [vanJ], SGR_3469 [vanJ], SGR_4662 [vanJ], SGR_5256 [vanJ])

Genes
SGR_5228: putative alkaline phosphatase [K01113; EC 3.1.3.1]
SGR_6260: putative secreted alkaline phosphatase [K01113; EC 3.1.3.1]
phoR (SGR_4008): putative two-component system sensor kinase [K07768; EC 2.7.13.3]
phoP (SGR_4009): putative two-component system response regulator [K07776]
pstS (SGR_3933): putative phosphate-binding protein precursor [K02040]
whiG (SGR_1866): putative RNA polymerase sigma factor WhiG [K02405]
SGR_1661: putative two-component system sensor kinase [K07646; EC 2.7.13.3]
SGR_1660: putative two-component system response regulator [K07667]
SGR_2679: putative cation transport system component [K01546]
SGR_2678: putative cation transport system component [K01547; EC 7.2.2.6]
SGR_2677: putative cation transport system component [K01548]
SGR_5777: putative integral membrane protein [K07793]
SGR_5776: putative integral membrane protein [K07794]
SGR_5775: putative secreted protein [K07795]
SGR_5591: putative cytochrome c oxidase subunit XV assembly protein [K02259; EC 1.17.99.9]
SGR_3956: putative two-component system sensor kinase [K07653; EC 2.7.13.3]
SGR_3957: putative two-component systen response regulator [K07669]
SGR_2376: putative serine protease [K08372; EC 3.4.21.-]
sprI (SGR_3614): putative serine protease [K08372; EC 3.4.21.-]
SGR_3958: putative serine protease [K08372; EC 3.4.21.-]
SGR_246: putative two-component system sensor kinase [K07654; EC 2.7.13.3]
SGR_2636: putative two-component system sensor kinase [K07654; EC 2.7.13.3]
SGR_3129: putative two-component system sensor kinase [K07654; EC 2.7.13.3]
SGR_4524: putative two-component system sensor kinase [K07654; EC 2.7.13.3]
SGR_4523: putative two-component system response regulator [K07670]
dnaA (SGR_3700): putative replication initiator protein [K02313]
SGR_275: putative two-component system sensor kinase [K18351; EC 2.7.13.3]
SGR_274: putative two-component system response regulator [K18352]
SGR_6133: putative D-alanyl-D-alanine dipeptidase [K08641; EC 3.4.13.22]
SGR_273: putative membrane protein [K18353]
SGR_3469: conserved hypothetical protein [K18353]
SGR_4662: conserved hypothetical protein [K18353]
SGR_5256: putative membrane protein [K18353]
SGR_3847: putative lantibiotic dehydratase [K20483; EC 3.13.2.4]
SGR_5947: putative lantibiotic biosynthesis protein [K20483; EC 3.13.2.4]
SGR_3846: putative lanthionine synthetase C-like protein [K20484; EC 3.13.2.4]
SGR_6574: putative lanthionine synthetase C-like protein [K20484; EC 3.13.2.4]
SGR_1172: putative lyase [K01644; EC 4.1.3.34]
SGR_5475: putative citrate lyase beta chain [K01644; EC 4.1.3.34]
SGR_561: putative lyase [K01644; EC 4.1.3.34]
SGR_2236: putative malate dehydrogenase [K00027; EC 1.1.1.38]
SGR_4581: putative malate oxidoreductase [K00027; EC 1.1.1.38]
SGR_5695: putative two-component system response regulator [K07684]
SGR_884: putative two-component system sensor kinase [K07675; EC 2.7.13.3]
SGR_3864: putative two-component system sensor kinase [K07778; EC 2.7.13.3]
SGR_3863: putative two-component system response regulator [K07693]
SGR_3643: putative two-component system sensor kinase [K07682; EC 2.7.13.3]
SGR_3764: putative two-component system response regulator [K07695]
SGR_2522: hypothetical protein [K02651]
SGR_2531: conserved hypothetical protein [K02279]
SGR_2530: putative septum site-determining protein [K02282]
SGR_2527: putative Type II/IV secretory protein [K02283; EC 7.4.2.8]
SGR_3320: putative Type II/IV secretory protein [K02283; EC 7.4.2.8]
SGR_2526: putative integral membrane protein [K12510]
SGR_3319: hypothetical protein [K12510]
SGR_2525: putative integral membrane protein [K12511]
SGR_3318: hypothetical protein [K12511]
SGR_1893: putative protein P-II uridylyltransferase [K00990; EC 2.7.7.59]
SGR_1894: putative nitrogen regulatory protein P-II [K04751]
SGR_5264: putative glutamine synthetase [K01915; EC 6.3.1.2]
SGR_5302: putative glutamine synthetase [K01915; EC 6.3.1.2]
SGR_5315: putative glutamine synthetase [K01915; EC 6.3.1.2]
SGR_6473: putative glutamine synthetase [K01915; EC 6.3.1.2]
SGR_1380: putative acetyl-CoA acetyltransferase [K00626; EC 2.3.1.9]
SGR_2138: putative acetoacetyl-CoA thiolase [K00626; EC 2.3.1.9]
SGR_4215: putative ketoacyl CoA thiolase [K00626; EC 2.3.1.9]
SGR_4450: putative thiolase [K00626; EC 2.3.1.9]
SGR_6835: putative nonspecific lipid-transfer protein [K00626; EC 2.3.1.9]
SGR_994: putative acyl-CoA thiolase [K00626; EC 2.3.1.9]
SGR_2106: putative sodium:dicarboxylate symporter [K11103]
SGR_3206: putative two-component system sensor kinase [K11354; EC 2.7.13.3]
SGR_3333: putative Crp/Fnr-family transcriptional regulator [K10914]
SGR_3839: putative Crp/Fnr-family transcriptional regulator [K10914]
SGR_5040: putative glutaminase [K01425; EC 3.5.1.2]
SGR_6768: putative glutaminase [K01425; EC 3.5.1.2]
SGR_683: putative glutaminase [K01425; EC 3.5.1.2]
SGR_3646: putative cytochrome D ubiquinol oxidase subunit I [K00425; EC 7.1.1.7]
SGR_3645: putative cytochrome D ubiquinol oxidase subunit II [K00426; EC 7.1.1.7]
SGR_2173: putative protein-tyrosine phosphatase [K25307; EC 3.1.3.48]
SGR_403: putative UDP-N-acetylglucosamine 2-epimerase [K01791; EC 5.1.3.14]
SGR_4948: putative UDP-N-acetylglucosamine 2-epimerase [K01791; EC 5.1.3.14]
choII (SGR_1341): chitosanase II [K01179; EC 3.2.1.4]
SGR_2125: putative secreted endoglucanase [K01179; EC 3.2.1.4]
SGR_2445: putative cellulase [K01179; EC 3.2.1.4]
SGR_4702: putative secreted endoglucanase [K01179; EC 3.2.1.4]
SGR_6928: putative secreted cellulase [K19668; EC 3.2.1.91]

The pathway described above: Two-component system - Streptomyces griseus
KEGG pathway sgr02020
Class: Environmental Information Processing > Signal transduction

Two-component signal transduction systems enable bacteria to sense, respond, and adapt to changes in their environment or in their intracellular state. Each two-component system consists of a sensor protein-histidine kinase (HK) and a response regulator (RR). In the prototypical two-component pathway, the sensor HK phosphorylates its own conserved His residue in response to a signal(s) in the environment. Subsequently, the phosphoryl group of HK is transferred onto a specific Asp residue on the RR. The activated RR can then effect changes in cellular physiology, often by regulating gene expression. Two-component pathways thus often enable cells to sense and respond to stimuli by inducing changes in transcription.
